Cellulose degradation in Talaromyces islandicus

Class: Glycan metabolism. Proteins placed by automatic annotation (unreviewed entries).

Other members. Genes: PISL3812_00671 (A0A0U1LLY4), PISL3812_00851 (A0A0U1LMH3), bgl1 (PISL3812_02821, A0A0U1LQZ2), PISL3812_04383 (A0A0U1LX46), PISL3812_07834 (A0A0U1M5C1), PISL3812_08075 (A0A0U1M675), PISL3812_09367 (A0A0U1MBD1)
